Organism: Lentilactobacillus farraginis DSM 18382 = JCM 14108. Proteins placed by automatic annotation (unreviewed entries).

Sub-pathway: (R)-pantoate from 3-methyl-2-oxobutanoate
Step 2 of 2: 2-dehydropantoate 2-reductase (EC 1.1.1.169). Genes: FD41_GL001745 (X0PFK4), FD41_GL001155 (A0A0R1VCL2), FD41_GL002636 (A0A0R1VUQ6), FD41_GL001985 (A0A0R1W974)
  (R)-pantoate + NADP(+) = 2-dehydropantoate + NADPH + H(+) [RHEA:16233]

Pathway: (R)-pantothenate biosynthesis (cofactor biosynthesis) in Lentilactobacillus farraginis DSM 18382 = JCM 14108.
